MapMan bin: Protein modification > phosphorylation > bifunctional cGMP-dependent protein kinase and phosphatase (PKG)
Species: Magnolia biondii
Database: MapMan bin assignment (PLAZA 5.0)
Identifier: 18.4.23
Parent bin: Protein modification > phosphorylation

Genes assigned to this bin (1):
- MBI01_g06185_MAGBIO
